Transcriptional misregulation in cancer - Neomonachus schauinslandi (Hawaiian monk seal)
KEGG pathway nsu05202
Organism: Neomonachus schauinslandi (Hawaiian monk seal) (Eukaryotes > Animals > Mammals > Carnivora)
The steps and any description are KEGG's general ones. This genome's genes are matched to them by orthology.
Class: Human Diseases > Cancer: overview

In tumor cells, genes encoding transcription factors (TFs) are often amplified, deleted, rearranged via chromosomal translocation and inversion, or subjected to point mutations that result in a gain- or loss-of- function. In hematopoietic cancers and solid tumors, the translocations and inversions increase or deregulate transcription of the oncogene. Recurrent chromosome translocations generate novel fusion oncoproteins, which are common in myeloid cancers and soft-tissue sarcomas. The fusion proteins have aberrant transcriptional function compared to their wild-type counterparts. These fusion transcription factors alter expression of target genes, and thereby result in a variety of altered cellular properties that contribute to the tumourigenic process.

## Interactions and regulation (reference wiring, genes placed by orthology)
Key: -> activation, -| inhibition, => induced expression, =| repressed expression, --- binding, -+- dissociation, ..> indirect effect, -/- lost interaction, ... state change.
SP1 --- ZBTB17
CEBPA => PER2
LYL1 --- TCF3
SPI1 => CD14; ITGAM; FCGR1A
RXRA/RXRB/RXRG --- PPARG
SIN3A --- NCOR1
NFKBIZ --- NFKB1/RELA

## Genes
RUNX1 (110570078): runt-related transcription factor 1 isoform X3 [K08367]
CSF1R (110590120): macrophage colony-stimulating factor 1 receptor [K05090; EC 2.7.10.1]
MPO (110592908): myeloperoxidase [K10789; EC 1.11.2.2]
CSF2 (110591203): granulocyte-macrophage colony-stimulating factor [K05427]
110591202: interleukin-3-like [K04736]
RUNX1T1 (110578695): LOW QUALITY PROTEIN: protein CBFA2T1 [K10053]
110578860: histone deacetylase 1-like [K06067; EC 3.5.1.98]
HDAC1 (110575214): LOW QUALITY PROTEIN: histone deacetylase 1 [K06067; EC 3.5.1.98]
HDAC2 (110583689): histone deacetylase 2 [K06067; EC 3.5.1.98]
SIN3A (110584035): paired amphipathic helix protein Sin3a isoform X1 [K11644]
NCOR1 (110584532): nuclear receptor corepressor 1 isoform X1 [K04650]
CEBPA (110590252): CCAAT/enhancer-binding protein alpha [K09055]
PER2 (110570901): period circadian protein homolog 2 [K02633]
SPI1 (110575773): transcription factor PU.1 isoform X1 [K09438]
CD14 (110591020): monocyte differentiation antigen CD14 [K04391]
ITGAM (110589967): integrin alpha-M [K06461]
FCGR1A (110578553): high affinity immunoglobulin gamma Fc receptor I isoform X1 [K06498]
110574269: LOW QUALITY PROTEIN: junction plakoglobin-like [K10056]
JUP (110573319): junction plakoglobin [K10056]
PML (110584044): protein PML isoform X1 [K10054; EC 2.3.2.-]
RARA (110592791): retinoic acid receptor alpha isoform X2 [K08527]
110575554: LOW QUALITY PROTEIN: cyclin-A1-like [K06627]
CCNA1 (110570307): cyclin-A1 [K06627]
CCNA2 (110573041): cyclin-A2 [K06627]
CEBPE (110585394): CCAAT/enhancer-binding protein epsilon [K10051]
BCL2A1 (110572337): bcl-2-related protein A1 [K02162]
ZBTB16 (110586217): zinc finger and BTB domain-containing protein 16 [K10055]
MYC (110578930): myc proto-oncogene protein [K04377]
DUSP6 (110577999): dual specificity protein phosphatase 6 isoform X1 [K21946; EC 3.1.3.16, 3.1.3.48]
TCF3 (110593725): transcription factor E2-alpha isoform X1 [K09063]
PBX1 (110588125): LOW QUALITY PROTEIN: pre-B-cell leukemia transcription factor 1 [K09355]
WNT16 (110588989): protein Wnt-16 [K01558]
ETV6 (110580794): transcription factor ETV6 [K03211]
ETV7 (110575651): transcription factor ETV7 [K03211]
123325714: T cell receptor alpha chain V region [K10784]
110594100: LOW QUALITY PROTEIN: neutrophil elastase-like [K01327; EC 3.4.21.37]
110585238: granzyme B-like [K01353; EC 3.4.21.79]
110585494: LOW QUALITY PROTEIN: mast cell protease 1A-like [K01353; EC 3.4.21.79]
KMT2A (110586354): histone-lysine N-methyltransferase 2A isoform X1 [K09186; EC 2.1.1.354]
AFF1 (110591394): AF4/FMR2 family member 1 [K15184]
CDK9 (110581469): cyclin-dependent kinase 9 [K02211; EC 2.7.11.22, 2.7.11.23]
CCNT2 (110585675): cyclin-T2 isoform X1 [K15188]
CCNT1 (110593547): cyclin-T1 isoform X1 [K15188]
MLLT3 (110573808): protein AF-9 [K15187]
MLLT1 (110593789): protein ENL [K15187]
DOT1L (110593857): histone-lysine N-methyltransferase, H3 lysine-79 specific [K11427; EC 2.1.1.360]
LMO2 (110575839): rhombotin-2 [K15612]
PBX3 (110581402): pre-B-cell leukemia transcription factor 3 isoform X3 [K15610]
RUNX2 (110581964): runt-related transcription factor 2 isoform X1 [K09278]
SMAD1 (110571265): mothers against decapentaplegic homolog 1 isoform X1 [K04676]
KLF3 (110590889): Krueppel-like factor 3 [K15605]
MEF2C (110589011): myocyte-specific enhancer factor 2C isoform X3 [K04454]
HOXA9 (110579930): homeobox protein Hox-A9 [K21950]
HOXA10 (110579948): homeobox protein Hox-A10 [K17443]
JMJD1C (110589588): probable JmjC domain-containing histone demethylation protein 2C isoform X1 [K11449; EC 1.14.11.-]
HMGA2 (110570509): high mobility group protein HMGI-C [K09283]
KDM6A (110573547): lysine-specific demethylase 6A isoform X3 [K11447; EC 1.14.11.68]
110580574: lysine-specific demethylase 6A isoform X1 [K11447; EC 1.14.11.68]
SUPT3H (110581967): transcription initiation protein SPT3 homolog [K11313]
PROM1 (110571285): prominin-1 isoform X1 [K06532]
FLT3 (110570275): receptor-type tyrosine-protein kinase FLT3 [K05092; EC 2.7.10.1]
BMP2K (110591528): BMP-2-inducible protein kinase isoform X1 [K08854; EC 2.7.11.1]
IGF1R (110572370): insulin-like growth factor 1 receptor [K05087; EC 2.7.10.1]
CDKN1B (110580846): cyclin-dependent kinase inhibitor 1B [K06624]
CDK14 (110579976): cyclin-dependent kinase 14 isoform X1 [K08821; EC 2.7.11.22]
MEIS1 (110588707): homeobox protein Meis1 isoform X1 [K15613]
HOXA11 (110580107): homeobox protein Hox-A11 [K21951]
SIX1 (110590682): homeobox protein SIX1 [K15614]
SIX4 (110590704): homeobox protein SIX4 [K15615]
EYA1 (110578647): eyes absent homolog 1 isoform X4 [K15616; EC 3.1.3.48]
CDKN2C (110575042): cyclin-dependent kinase 4 inhibitor C [K06622]
HPGD (110588547): 15-hydroxyprostaglandin dehydrogenase [NAD(+)] isoform X1 [K00069; EC 1.1.1.141]
GRIA3 (110576799): glutamate receptor 3 [K05199]
FUT8 (110571400): alpha-(1,6)-fucosyltransferase isoform X1 [K00717; EC 2.4.1.68]
TLX3 (110588016): T-cell leukemia homeobox protein 3 [K15607]
TLX1 (110589553): LOW QUALITY PROTEIN: T-cell leukemia homeobox protein 1 [K09340]
BCL11B (110571554): B-cell lymphoma/leukemia 11B isoform X1 [K22046]
LDB1 (110589150): LIM domain-binding protein 1 isoform X1 [K15617]
LYL1 (110593747): protein lyl-1 [K15604]
HHEX (110589347): hematopoietically-expressed homeobox protein HHEX [K08024]
PTCRA (110581988): pre T-cell antigen receptor alpha [K06056]
REL (110588781): proto-oncogene c-Rel [K09254]
CCND2 (110580853): G1/S-specific cyclin-D2 [K10151]
BIRC3 (110586349): baculoviral IAP repeat-containing protein 3 isoform X1 [K16060]
BIRC2 (110586350): baculoviral IAP repeat-containing protein 2 [K16060]
TRAF1 (110581352): TNF receptor-associated factor 1 [K03172]
BCL2L1 (110579449): bcl-2-like protein 1 isoform X1 [K04570]
CD86 (110582431): T-lymphocyte activation antigen CD86 [K05413]
CD40 (110579528): tumor necrosis factor receptor superfamily member 5 isoform X1 [K03160]
BCL6 (110582724): B-cell lymphoma 6 protein [K15618]
ITGB7 (110577390): integrin beta-7 isoform X1 [K06590]
NSD2 (110569783): LOW QUALITY PROTEIN: histone-lysine N-methyltransferase NSD2 [K11424; EC 2.1.1.357]
110578551: histone H3 [K11253]
123325513: LOW QUALITY PROTEIN: uncharacterized protein LOC123325513 [K11253]
H3-4 (110580256): histone H3.1 [K11253]
110588638: histone H3.3C-like [K11253]
110581843: histone H3.3A [K11253]
123325487: histone H3.3-like [K11253]
123325490: uncharacterized protein LOC123325490 [K11253]
123325491: histone H3.1 [K11253]
123325515: histone H3.1 [K11253]
123325516: histone H3.1 [K11253]
110585342: histone H3.3A-like [K11253]
110571397: histone H3.3A isoform X1 [K11253]
110586608: histone H3.1 [K11253]
PAX5 (110581450): paired box protein Pax-5 [K09383]
PAX8 (110587502): paired box protein Pax-8 [K09293]
PPARG (110585024): peroxisome proliferator-activated receptor gamma isoform X2 [K08530]
RXRA (110581628): retinoic acid receptor RXR-alpha [K08524]
RXRB (110575658): retinoic acid receptor RXR-beta isoform X2 [K08525]
RXRG (110588134): retinoic acid receptor RXR-gamma [K08526]
PRCC (110573456): proline-rich protein PRCC [K13105]
TFE3 (110582911): transcription factor E3 isoform X1 [K09105]
CDKN1A (110575681): cyclin-dependent kinase inhibitor 1 isoform X2 [K06625]
TMPRSS2 (110571090): transmembrane protease serine 2 [K09633; EC 3.4.21.122]
ERG (110571067): transcriptional regulator ERG isoform X1 [K09435]
PLAU (110589115): urokinase-type plasminogen activator isoform X1 [K01348; EC 3.4.21.73]
PLAT (110573111): LOW QUALITY PROTEIN: tissue-type plasminogen activator [K01343; EC 3.4.21.68]
110586166: stromelysin-1 [K01394; EC 3.4.24.17]
MMP9 (110579532): matrix metalloproteinase-9 isoform X1 [K01403; EC 3.4.24.35]
ZEB1 (110577245): zinc finger E-box-binding homeobox 1 isoform X1 [K09299]
IL1R2 (110572040): interleukin-1 receptor type 2 isoform X1 [K04387]
SPINT1 (110585259): kunitz-type protease inhibitor 1 isoform X1 [K15619]
ETV1 (110579968): ETS translocation variant 1 isoform X1 [K09431]
ETV4 (110573203): ETS translocation variant 4 isoform X1 [K15592]
ETV5 (110582458): LOW QUALITY PROTEIN: ETS translocation variant 5 [K15593]
SLC45A3 (110577329): solute carrier family 45 member 3 [K15379]
ELK4 (110577280): ETS domain-containing protein Elk-4 [K04376]
DDX5 (110570469): probable ATP-dependent RNA helicase DDX5 [K12823; EC 5.6.2.7]
MYCN (110587331): LOW QUALITY PROTEIN: N-myc proto-oncogene protein [K09109]
MAX (110590511): protein max isoform X1 [K04453]
110585644: LOW QUALITY PROTEIN: protein max-like [K04453]
MDM2 (110570608): E3 ubiquitin-protein ligase Mdm2 [K06643; EC 2.3.2.27]
PTK2 (110579255): focal adhesion kinase 1 isoform X6 [K05725; EC 2.7.10.2]
TP53 (110584444): cellular tumor antigen p53 [K04451]
BMI1 (110586585): polycomb complex protein BMI-1 isoform X1 [K11459]
SP1 (110577393): transcription factor Sp1 [K04684]
ZBTB17 (110575140): zinc finger and BTB domain-containing protein 17 [K10500]
110573455: high affinity nerve growth factor receptor [K03176; EC 2.7.10.1]
123323631: high affinity nerve growth factor receptor [K03176; EC 2.7.10.1]
NGFR (110593102): tumor necrosis factor receptor superfamily member 16 [K02583]
MEN1 (110576349): menin isoform X1 [K14970]
110591195: LOW QUALITY PROTEIN: RNA-binding protein EWS-like [K13209]
110572167: LOW QUALITY PROTEIN: RNA-binding protein EWS-like [K13209]
EWSR1 (110592497): RNA-binding protein EWS isoform X2 [K13209]
FLI1 (110586124): Friend leukemia integration 1 transcription factor isoform X1 [K09436]
IGF1 (110578055): insulin-like growth factor I isoform X1 [K05459]
ID2 (110587217): DNA-binding protein inhibitor ID-2 [K17693]
TGFBR2 (110570864): TGF-beta receptor type-2 isoform X1 [K04388; EC 2.7.11.30]
FEV (110592278): protein FEV [K09437]
ATF1 (110593527): cyclic AMP-dependent transcription factor ATF-1 isoform X2 [K09053]
ARNT2 (110572400): aryl hydrocarbon receptor nuclear translocator 2 isoform X1 [K15589]
ATM (110586182): serine-protein kinase ATM [K04728; EC 2.7.11.1]
MITF (110584799): microphthalmia-associated transcription factor isoform X4 [K09455]
WT1 (110575714): Wilms tumor protein isoform X1 [K09234]
PDGFA (110571958): platelet-derived growth factor subunit A isoform X1 [K04359]
IL2RB (110578110): interleukin-2 receptor subunit beta [K05069]
BAIAP3 (110587897): BAI1-associated protein 3 isoform X1 [K15621]
TSPAN7 (110573281): tetraspanin-7 [K06571]
MLF1 (110591649): myeloid leukemia factor 1 isoform X2 [K15622]
NR4A3 (110581580): nuclear receptor subfamily 4 group A member 3 [K08559]
TAF15 (110592989): TATA-binding protein-associated factor 2N isoform X1 [K14651]
FUS (110589756): RNA-binding protein FUS isoform X1 [K13098]
DDIT3 (110577775): DNA damage-inducible transcript 3 protein [K04452]
CEBPB (110576717): CCAAT/enhancer-binding protein beta [K10048]
IL6 (110580018): interleukin-6 isoform X1 [K05405]
NFKBIZ (110582727): NF-kappa-B inhibitor zeta [K14242]
NFKB1 (110572155): nuclear factor NF-kappa-B p105 subunit isoform X1 [K02580]
RELA (110575986): transcription factor p65 [K04735]
CXCL8 (110591342): interleukin-8 [K10030]
PAX7 (110574716): paired box protein Pax-7 isoform X1 [K09381]
PAX3 (110592163): LOW QUALITY PROTEIN: paired box protein Pax-3 [K09381]
FOXO1 (110570349): forkhead box protein O1 [K07201]
FLT1 (110570210): vascular endothelial growth factor receptor 1 [K05096; EC 2.7.10.1]
SS18L1 (110569874): calcium-responsive transactivator [K15623]
SS18 (110576849): protein SSXT isoform X2 [K15623]
110571275: protein SSXA1-like [K15624]
NUPR1 (110589724): nuclear protein 1 isoform X1 [K15626]
ASPSCR1 (110572553): tether containing UBX domain for GLUT4 isoform X1 [K15627]
MET (110588887): hepatocyte growth factor receptor [K05099; EC 2.7.10.1]
GADD45G (110584301): growth arrest and DNA damage-inducible protein GADD45 gamma isoform X1 [K04402]
GADD45A (110571814): growth arrest and DNA damage-inducible protein GADD45 alpha isoform X1 [K04402]
GADD45B (110593844): growth arrest and DNA damage-inducible protein GADD45 beta isoform X2 [K04402]
BAX (110572854): apoptosis regulator BAX isoform X3 [K02159]
BAK1 (110575593): bcl-2 homologous antagonist/killer [K14021]
DDB2 (110575769): DNA damage-binding protein 2 isoform X1 [K10140]
POLK (110587463): DNA polymerase kappa isoform X1 [K03511; EC 2.7.7.7]

## Related pathways
p53 signaling pathway; Renal cell carcinoma; Prostate cancer; Thyroid cancer; Acute myeloid leukemia
